DNA replication in Lacibacter cauensis

Class: Genetic information processing. Proteins placed by automatic annotation (unreviewed entries).

Member: ribonucleoside-diphosphate reductase (EC 1.17.4.1). Genes: IQ13_0234 (A0A562SUU8), IQ13_0233 (A0A562SVJ6)
  a 2'-deoxyribonucleoside 5'-diphosphate + [thioredoxin]-disulfide + H2O = a ribonucleoside 5'-diphosphate + [thioredoxin]-dithiol [RHEA:23252]
